A KEGG organism pathway
Organism: Erwinia pyri (Prokaryotes > Bacteria > Enterobacteria > Erwinia)
Derived from the reference map by orthology, which does not show that the pathway is active here.

Reaction sequence 1:
1. L-Glutamine => Carbamoyl phosphate. 2 ATP + L-Glutamine + HCO3- + H2O <=> 2 ADP + Orthophosphate + L-Glutamate + Carbamoyl phosphate (R00575, EC 6.3.5.5). Catalysed by carbamoyl-phosphate synthase large subunit: carB (Q3V30_17925); carbamoyl-phosphate synthase small subunit: carA (Q3V30_17930).
2. Carbamoyl phosphate => N-Carbamoyl-L-aspartate. Carbamoyl phosphate + L-Aspartate <=> Orthophosphate + N-Carbamoyl-L-aspartate (R01397, EC 2.1.3.2). Catalysed by aspartate carbamoyltransferase catalytic subunit: pyrB (Q3V30_02805); aspartate carbamoyltransferase regulatory subunit: pyrI (Q3V30_02800).
3. N-Carbamoyl-L-aspartate <=> (S)-Dihydroorotate. (S)-Dihydroorotate + H2O <=> N-Carbamoyl-L-aspartate (R01993, EC 3.5.2.3). Catalysed by dihydroorotase: pyrC (Q3V30_13400), Q3V30_18625.
4. (S)-Dihydroorotate <=> Orotate. (S)-Dihydroorotate + Quinone <=> Orotate + Hydroquinone (R01868, EC 1.3.5.2). Catalysed by dihydroorotate dehydrogenase: pyrD (Q3V30_13900).
5. Orotate + 5-Phospho-alpha-D-ribose 1-diphosphate <=> Orotidine 5'-phosphate. Orotidine 5'-phosphate + Diphosphate <=> Orotate + 5-Phospho-alpha-D-ribose 1-diphosphate (R01870, EC 2.4.2.10). Catalysed by orotate phosphoribosyltransferase: pyrE (Q3V30_21000).
6. Orotidine 5'-phosphate => UMP. Orotidine 5'-phosphate <=> UMP + CO2 (R00965, EC 4.1.1.23). Catalysed by orotidine-5'-phosphate decarboxylase: pyrF (Q3V30_11000).

Reaction sequence 2:
1. UDP => dUDP. dUDP + Thioredoxin disulfide + H2O <=> Thioredoxin + UDP (R02018, EC 1.17.4.1). Catalysed by ribonucleoside-diphosphate reductase alpha chain: nrdE (Q3V30_05270), nrdA (Q3V30_06830); ribonucleoside-diphosphate reductase beta chain: nrdF (Q3V30_05265), nrdB (Q3V30_06825).
2. dUDP <=> dUTP. ATP + dUDP <=> ADP + dUTP (R02331, EC 2.7.4.6). Catalysed by nucleoside-diphosphate kinase: ndk (Q3V30_05615).
3. dUTP => dUMP. dUTP + H2O <=> dUMP + Diphosphate (R02100, EC 3.6.1.23). Catalysed by dUTP diphosphatase: dut (Q3V30_20990).
4. dUMP => dTMP. dUMP + 5,10-Methylenetetrahydrofolate <=> Dihydrofolate + dTMP (R02101, EC 2.1.1.45). Catalysed by thymidylate synthase: thyA (Q3V30_04440).
5. dTMP => dTDP. ATP + dTMP <=> ADP + dTDP (R02094, EC 2.7.4.9). Catalysed by dTMP kinase: tmk (Q3V30_08260).
6. dTDP <=> dTTP. ATP + dTDP <=> ADP + dTTP (R02093, EC 2.7.4.6). Catalysed by nucleoside-diphosphate kinase: ndk.

Reaction sequence 3:
1. UMP <=> UDP. ATP + UMP <=> ADP + UDP (R00158, EC 2.7.4.22). Catalysed by uridylate kinase: pyrH (Q3V30_17285).
2. UDP <=> UTP. ATP + UDP <=> ADP + UTP (R00156, EC 2.7.4.6). Catalysed by nucleoside-diphosphate kinase: ndk.
3. UTP => CTP. ATP + UTP + Ammonia <=> ADP + Orthophosphate + CTP (R00571, EC 6.3.4.2). Catalysed by CTP synthase: pyrG (Q3V30_04645). Alternatively: ATP + UTP + L-Glutamine + H2O <=> ADP + Orthophosphate + CTP + L-Glutamate (R00573, EC 6.3.4.2). Catalysed by CTP synthase: pyrG.
4. CTP <=> CDP. ATP + CDP <=> ADP + CTP (R00570, EC 2.7.4.6). Catalysed by nucleoside-diphosphate kinase: ndk.

Reaction sequence 4:
1. ADP => dADP. dADP + Thioredoxin disulfide + H2O <=> Thioredoxin + ADP (R02017, EC 1.17.4.1). Catalysed by ribonucleoside-diphosphate reductase alpha chain: nrdE, nrdA; ribonucleoside-diphosphate reductase beta chain: nrdF, nrdB.
2. dADP => dATP. ATP + dADP <=> ADP + dATP (R01137, EC 2.7.4.6). Catalysed by nucleoside-diphosphate kinase: ndk.
3. New starting compound: GDP => dGDP. dGDP + Thioredoxin disulfide + H2O <=> GDP + Thioredoxin (R02019, EC 1.17.4.1). Catalysed by ribonucleoside-diphosphate reductase alpha chain: nrdE, nrdA; ribonucleoside-diphosphate reductase beta chain: nrdF, nrdB.
4. dGDP => dGTP. ATP + dGDP <=> ADP + dGTP (R01857, EC 2.7.4.6). Catalysed by nucleoside-diphosphate kinase: ndk.
5. New starting compound: CDP => dCDP. dCDP + Thioredoxin disulfide + H2O <=> Thioredoxin + CDP (R02024, EC 1.17.4.1). Catalysed by ribonucleoside-diphosphate reductase alpha chain: nrdE, nrdA; ribonucleoside-diphosphate reductase beta chain: nrdF, nrdB.
6. dCDP <=> dCTP. ATP + dCDP <=> ADP + dCTP (R02326, EC 2.7.4.6). Catalysed by nucleoside-diphosphate kinase: ndk.
7. New starting compound: UDP => dUDP. Reaction R02018 (nrdE, nrdA, nrdF, nrdB), as in step 1 of reaction sequence 2.
8. dUDP <=> dUTP. Reaction R02331 (ndk), as in step 2 of reaction sequence 2.

Further reactions:
  3-Ureidopropionate => beta-Alanine. 3-Ureidopropionate + H2O <=> beta-Alanine + CO2 + Ammonia (R00905, EC 3.5.1.6). Catalysed by beta-ureidopropionase / N-carbamoyl-L-amino-acid hydrolase: Q3V30_10395.
  (R)-3-Ureidoisobutyrate => (R)-3-Amino-2-methylpropanoate. (R)-3-Ureidoisobutyrate + H2O <=> (R)-3-Amino-2-methylpropanoate + CO2 + Ammonia (R04666, EC 3.5.1.6). Catalysed by beta-ureidopropionase / N-carbamoyl-L-amino-acid hydrolase: Q3V30_10395.
  Uracil => (Z)-3-Ureidoacrylate peracid. Uracil + Reduced FMN + Oxygen <=> (Z)-3-Ureidoacrylate peracid + FMN (R09936, EC 1.14.99.46). Catalysed by pyrimidine oxygenase: Q3V30_19520; flavin reductase: rutF (Q3V30_13700).
  (Z)-3-Ureidoacrylate peracid => (Z)-3-Peroxyaminoacrylate. (Z)-3-Ureidoacrylate peracid + H2O <=> (Z)-3-Peroxyaminoacrylate + Carbamate (R09947, EC 3.5.1.110). Catalysed by ureidoacrylate peracid hydrolase: rutB (Q3V30_13685).
  Uracil => UMP. UMP + Diphosphate <=> Uracil + 5-Phospho-alpha-D-ribose 1-diphosphate (R00966, EC 2.4.2.9). Catalysed by uracil phosphoribosyltransferase: upp (Q3V30_04900), upp (Q3V30_05785).
  UMP => Uridine. UMP + H2O <=> Uridine + Orthophosphate (R00963, EC 3.1.3.5, 3.1.3.-). Catalysed by 5'-nucleotidase: Q3V30_15150; 5'/3'-nucleotidase: surE (Q3V30_04750); pyrimidine 5'-nucleotidase: yjjG (Q3V30_18280); 5'-nucleotidase / UDP-sugar diphosphatase: ushA (Q3V30_16005).
  Uridine => UMP. ATP + Uridine <=> ADP + UMP (R00964, EC 2.7.1.48). Catalysed by uridine kinase: udk (Q3V30_07310).
  UMP => Uracil. UMP + H2O <=> Uracil + D-Ribose 5-phosphate (R12955, EC 3.2.2.10). Catalysed by pyrimidine/purine-5'-nucleotide nucleosidase: ppnN (Q3V30_04560).
  Uridine => UMP. UTP + Uridine <=> UDP + UMP (R00967). Catalysed by uridine kinase: udk.
  Uridine => UMP. GTP + Uridine <=> GDP + UMP (R00968, EC 2.7.1.48). Catalysed by uridine kinase: udk.
  Uridine => UMP. ITP + Uridine <=> IDP + UMP (R00970). Catalysed by uridine kinase: udk.
  Uridine <=> Uracil. Uridine + Orthophosphate <=> Uracil + alpha-D-Ribose 1-phosphate (R01876, EC 2.4.2.2, 2.4.2.3). Catalysed by uridine phosphorylase: udp (Q3V30_20120); purine/pyrimidine-nucleoside phosphorylase: ppnP (Q3V30_16535).
  Uridine => UMP. dGTP + Uridine <=> dGDP + UMP (R01880). Catalysed by uridine kinase: udk.
  Uridine => UMP. dTTP + Uridine <=> dTDP + UMP (R02097). Catalysed by uridine kinase: udk.
  Uridine => UMP. dCTP + Uridine <=> dCDP + UMP (R02327). Catalysed by uridine kinase: udk.
  Uridine => UMP. dUTP + Uridine <=> dUDP + UMP (R02332). Catalysed by uridine kinase: udk.
  dUMP => dUDP. ATP + dUMP <=> ADP + dUDP (R02098, EC 2.7.4.9). Catalysed by dTMP kinase: tmk.
  dUMP => Deoxyuridine. dUMP + H2O <=> Deoxyuridine + Orthophosphate (R02102, EC 3.1.3.5, 3.1.3.89, 3.1.3.-). Catalysed by 5'-nucleotidase: Q3V30_15150; 5'/3'-nucleotidase: surE; 5'-deoxynucleotidase: yfbR (Q3V30_06675); pyrimidine 5'-nucleotidase: yjjG; 5'-nucleotidase / UDP-sugar diphosphatase: ushA.
  Deoxyuridine => dUMP. ATP + Deoxyuridine <=> ADP + dUMP (R02099, EC 2.7.1.21). Catalysed by thymidine kinase: tdk (Q3V30_11225).
  Deoxyuridine <=> Uracil. Deoxyuridine + Orthophosphate <=> Uracil + 2-Deoxy-D-ribose 1-phosphate (R02484, EC 2.4.2.3, 2.4.2.4). Catalysed by uridine phosphorylase: udp; thymidine phosphorylase: deoA (Q3V30_18235).
  dTMP => Thymidine. dTMP + H2O <=> Thymidine + Orthophosphate (R01569, EC 3.1.3.5, 3.1.3.89, 3.1.3.-). Catalysed by 5'-nucleotidase: Q3V30_15150; 5'/3'-nucleotidase: surE; 5'-deoxynucleotidase: yfbR; pyrimidine 5'-nucleotidase: yjjG; 5'-nucleotidase / UDP-sugar diphosphatase: ushA.
  Thymidine => dTMP. ATP + Thymidine <=> ADP + dTMP (R01567, EC 2.7.1.21). Catalysed by thymidine kinase: tdk.
  dTMP => Thymine. dTMP + H2O <=> Thymine + 2-Deoxy-D-ribose 1-phosphate (R12956, EC 3.2.2.10). Catalysed by pyrimidine/purine-5'-nucleotide nucleosidase: ppnN.
  Thymidine <=> Thymine + 2-Deoxy-D-ribose 1-phosphate. Thymidine + Orthophosphate <=> Thymine + 2-Deoxy-D-ribose 1-phosphate (R01570, EC 2.4.2.2, 2.4.2.4). Catalysed by thymidine phosphorylase: deoA; purine/pyrimidine-nucleoside phosphorylase: ppnP.
  dTTP => dTMP. dTTP + H2O <=> dTMP + Diphosphate (R11323, EC 3.6.1.9, 3.6.1.-). Catalysed by nucleoside triphosphate diphosphatase: mazG (Q3V30_04640); nucleoside triphosphate pyrophosphatase: Q3V30_02365.
  Ureidoacrylate => Aminoacrylate + Carbamate. Ureidoacrylate + H2O <=> Aminoacrylate + Carbamate (R09980, EC 3.5.1.110). Catalysed by ureidoacrylate peracid hydrolase: rutB.
  UTP => UMP. UTP + H2O <=> UMP + Diphosphate (R00662, EC 3.6.1.9, 3.6.1.-). Catalysed by nucleoside triphosphate diphosphatase: mazG; nucleoside triphosphate pyrophosphatase: Q3V30_02365; UTP pyrophosphatase: Q3V30_18485.
  UTP => dUTP. UTP + Formate <=> dUTP + CO2 + H2O (R11635, EC 1.1.98.6). Catalysed by ribonucleoside-triphosphate reductase (formate): nrdD (Q3V30_02775).
  CTP => CMP. CTP + H2O <=> CMP + Diphosphate (R00515, EC 3.6.1.9, 3.6.1.-). Catalysed by nucleoside triphosphate diphosphatase: mazG; nucleoside triphosphate pyrophosphatase: Q3V30_02365.
  CMP => Cytosine. CMP + H2O <=> Cytosine + D-Ribose 5-phosphate (R00510, EC 3.2.2.10). Catalysed by pyrimidine/purine-5'-nucleotide nucleosidase: ppnN.
  Cytosine => Uracil. Cytosine + H2O <=> Uracil + Ammonia (R00974, EC 3.5.4.1). Catalysed by cytosine/creatinine deaminase: Q3V30_01830, Q3V30_13220.
  Cytosine <=> Cytidine. Cytidine + Orthophosphate <=> Cytosine + alpha-D-Ribose 1-phosphate (R02296, EC 2.4.2.2). Catalysed by purine/pyrimidine-nucleoside phosphorylase: ppnP.
  Cytidine => CMP. ATP + Cytidine <=> ADP + CMP (R00513, EC 2.7.1.48). Catalysed by uridine kinase: udk.
  CMP => Cytidine. CMP + H2O <=> Cytidine + Orthophosphate (R00511, EC 3.1.3.5, 3.1.3.-). Catalysed by 5'-nucleotidase: Q3V30_15150; 5'/3'-nucleotidase: surE; pyrimidine 5'-nucleotidase: yjjG; 5'-nucleotidase / UDP-sugar diphosphatase: ushA.
  Cytidine => CMP. UTP + Cytidine <=> UDP + CMP (R00516). Catalysed by uridine kinase: udk.
  CMP <=> CDP. ATP + CMP <=> ADP + CDP (R00512, EC 2.7.4.25). Catalysed by CMP/dCMP kinase: cmk (Q3V30_14040).
  dCMP => Deoxycytidine. dCMP + H2O <=> Deoxycytidine + Orthophosphate (R01664, EC 3.1.3.5, 3.1.3.89, 3.1.3.-). Catalysed by 5'-nucleotidase: Q3V30_15150; 5'/3'-nucleotidase: surE; 5'-deoxynucleotidase: yfbR; pyrimidine 5'-nucleotidase: yjjG; 5'-nucleotidase / UDP-sugar diphosphatase: ushA.
  dCMP <=> dCDP. ATP + dCMP <=> ADP + dCDP (R01665, EC 2.7.4.25). Catalysed by CMP/dCMP kinase: cmk.
  2'-Deoxy-5-hydroxymethylcytidine-5'-diphosphate => 2'-Deoxy-5-hydroxymethylcytidine-5'-triphosphate. 2'-Deoxy-5-hydroxymethylcytidine-5'-diphosphate + ATP <=> 2'-Deoxy-5-hydroxymethylcytidine-5'-triphosphate + ADP (R00139, EC 2.7.4.6). Catalysed by nucleoside-diphosphate kinase: ndk.
  Deoxycytidine => Deoxyuridine. Deoxycytidine + H2O <=> Deoxyuridine + Ammonia (R02485, EC 3.5.4.5). Catalysed by cytidine deaminase: cdd (Q3V30_07160).
  dCTP => dUTP. dCTP + H2O <=> dUTP + Ammonia (R02325, EC 3.5.4.13). Catalysed by dCTP deaminase: dcd (Q3V30_07315).
  Cytidine => CMP. GTP + Cytidine <=> GDP + CMP (R00517, EC 2.7.1.48). Catalysed by uridine kinase: udk.
  Cytidine => CMP. dATP + Cytidine <=> dADP + CMP (R01548). Catalysed by uridine kinase: udk.
  Cytidine => Uridine. Cytidine + H2O <=> Uridine + Ammonia (R01878, EC 3.5.4.5). Catalysed by cytidine deaminase: cdd.
  Cytidine => CMP. dGTP + Cytidine <=> dGDP + CMP (R02091). Catalysed by uridine kinase: udk.
  Cytidine => CMP. dCTP + Cytidine <=> dCDP + CMP (R02371). Catalysed by uridine kinase: udk.
  Cytidine => CMP. dUTP + Cytidine <=> dUDP + CMP (R02372). Catalysed by uridine kinase: udk.
  CTP => dCTP. CTP + Formate <=> dCTP + CO2 + H2O (R11636, EC 1.1.98.6). Catalysed by ribonucleoside-triphosphate reductase (formate): nrdD.
  5-Methylcytosine => Thymine. 5-Methylcytosine + H2O <=> Thymine + Ammonia (R01411, EC 3.5.4.1). Catalysed by cytosine/creatinine deaminase: Q3V30_01830, Q3V30_13220.
  2',3'-Cyclic UMP => 3'-UMP. 2',3'-Cyclic UMP + H2O <=> 3'-UMP (R03538, EC 3.1.4.16). Catalysed by 2',3'-cyclic-nucleotide 2'-phosphodiesterase / 3'-nucleotidase: Q3V30_18735.
  3'-UMP => Uridine. 3'-UMP + H2O <=> Uridine + Orthophosphate (R01877, EC 3.1.3.6). Catalysed by 2',3'-cyclic-nucleotide 2'-phosphodiesterase / 3'-nucleotidase: Q3V30_18735; 5'/3'-nucleotidase: surE.
  2',3'-Cyclic CMP => 3'-CMP. 2',3'-Cyclic CMP + H2O <=> 3'-CMP (R03929, EC 3.1.4.16). Catalysed by 2',3'-cyclic-nucleotide 2'-phosphodiesterase / 3'-nucleotidase: Q3V30_18735.
  3'-CMP => Cytidine. 3'-CMP + H2O <=> Cytidine + Orthophosphate (R02370, EC 3.1.3.6). Catalysed by 2',3'-cyclic-nucleotide 2'-phosphodiesterase / 3'-nucleotidase: Q3V30_18735; 5'/3'-nucleotidase: surE.

Other genes on the map:
  rutA (Q3V30_13680): (GenBank) pyrimidine utilization protein
  rutC (Q3V30_13690): (GenBank) pyrimidine utilization protein

Name of this pathway: Pyrimidine metabolism - Erwinia pyri
KEGG pathway epi00240
Class: Metabolism > Nucleotide metabolism

Modules complete in this genome:
  De novo pyrimidine biosynthesis, glutamine (+ PRPP) => UMP (M00051)
  Pyrimidine ribonucleotide biosynthesis, UMP => UDP/UTP,CDP/CTP (M00052)
  Deoxyribonucleotide biosynthesis, ADP/GDP/CDP/UDP => dATP/dGTP/dCTP/dUTP (M00053)
  Pyrimidine deoxyribonucleotide biosynthesis, UDP => dTTP (M00938)
  Pyrimidine degradation, uracil => 3-hydroxypropanoate (M00939)
